MapMan bin: Cell wall organisation > lignin > monolignol biosynthesis > caffeoyl shikimate esterase (CSE)
Species: Lolium perenne
Database: MapMan bin assignment (PLAZA 5.0)
Identifier: 21.6.1.3
Parent bin: Cell wall organisation > lignin > monolignol biosynthesis

Genes assigned to this bin (4):
V3.Lp_chr6_0G6670, V3.Lp_chr6_0G6672, V3.Lp_chr6_0G6656, V3.Lp_chr4_0G20534
